Organism: Homo sapiens

Components:
CXCL5 (C-X-C motif chemokine 5, UniProt P42830)
FBLN2 (Fibulin-2, UniProt P98095)

hu.MAP: huMAP3_14787.1
Evidence: machine learning method evidence used in automatic assertion (ECO:0008004)

Complex: Predicted complex CXCL5-FBLN2
Complex Portal accession: CPX-21740